Organism: Actinidia chinensis
Source: MapMan bin assignment (PLAZA 5.0)

Biosynthesis (22):
Actinidia31137 Actinidia09510 Actinidia02013 Actinidia30026 Actinidia19031 Actinidia19026 Actinidia19032 Actinidia31970 Actinidia19029 Actinidia23374 Actinidia19025 Actinidia19588 Actinidia10227 Actinidia13527 Actinidia19028 Actinidia12011 Actinidia00025 Actinidia37609 Actinidia36453 Actinidia00636 Actinidia19290 Actinidia06037

Modification and degradation (14):
Actinidia24140, Actinidia15013, Actinidia38371, Actinidia20433, Actinidia24141, Actinidia08178, Actinidia34394, Actinidia28912, Actinidia35707, Actinidia20044, Actinidia07180, Actinidia15104, Actinidia37440, Actinidia13663

MapMan bin: Cell wall organisation > hemicellulose > xyloglucan
Identifier: 21.2.1
Parent bin: Cell wall organisation > hemicellulose
Child terms with annotated genes: Cell wall organisation > hemicellulose > xyloglucan > biosynthesis (22); Cell wall organisation > hemicellulose > xyloglucan > modification and degradation (14)
